L-leucine degradation in Microdochium bolleyi

Class: Amino-acid degradation. Proteins placed by automatic annotation (unreviewed entries).

Sub-pathway: (S)-3-hydroxy-3-methylglutaryl-CoA from 3-isovaleryl-CoA
Step 2 of 3: methylcrotonoyl-CoA carboxylase (EC 6.4.1.4). Genes: Micbo1qcDRAFT_221718 (A0A136ILI4), Micbo1qcDRAFT_231534 (A0A136J9R5)
  3-methylbut-2-enoyl-CoA + hydrogencarbonate + ATP = 3-methyl-(2E)-glutaconyl-CoA + ADP + phosphate + H(+) [RHEA:13589]

Not placed at a step:
Member: propionyl-CoA carboxylase (EC 6.4.1.3). Genes: Micbo1qcDRAFT_217325 (A0A136JEM4)
  butanoyl-CoA + hydrogencarbonate + ATP = (2S)-ethylmalonyl-CoA + ADP + phosphate + H(+) [RHEA:59520]
  propanoyl-CoA + hydrogencarbonate + ATP = (S)-methylmalonyl-CoA + ADP + phosphate + H(+) [RHEA:23720]
